A KEGG organism pathway
Organism: Cohnella sp. LGH (Prokaryotes > Bacteria > Bacilli > Cohnella)
Derived from the reference map by orthology, which does not show that the pathway is active here.
Only part of this genome's gene assignments is listed here.

Interactions and regulation (reference wiring, genes placed by orthology):
* Key: -> activation, -| inhibition, => induced expression, =| repressed expression, --- binding, -+- dissociation, ..> indirect effect, -/- lost interaction, ... state change.
* D-Glucose/D-Glucoside is linked to J4772_17295 [ptsG] (relation type not given)
* J4772_17295 [ptsG] is linked to D-Glucose 6-phosphate (relation type not given)

Genes:
* ptsP (J4772_17290): phosphoenolpyruvate-protein phosphotransferase (PTS system enzyme I) [K08483; EC 2.7.3.9]
* J4772_17295: PTS transporter subunit EIIC [K20118; EC 2.7.1.199]

The pathway described above: Phosphotransferase system (PTS) - Cohnella sp. LGH
KEGG pathway cohl02060
Class: Environmental Information Processing > Membrane transport
